One subsystem of KBase model GCF_000830985.1, a genome-scale metabolic model of Marinobacter similis: 33 reactions and 22 genes.
The model file names no subsystems; reactions are grouped by the subsystem or pathway that their identifiers have in BiGG, VMH, KEGG or MetaCyc, so a group may be only a fragment of its pathway.

1. ATP:AMP phosphotransferase, EC 2.7.4.3
   ATP + AMP + H+ <=> 2 ADP  (cytosol)
   Genes: AU14_RS09320

2. 1-(5-Phospho-D-ribosyl)-5-amino-4-imidazolecarboxylate carboxy-lyase, EC 4.1.1.21
   H+ + 5'-Phosphoribosyl-4-carboxy-5-aminoimidazole => CO2 + AIR  (cytosol)
   Genes: (AU14_RS12510 and AU14_RS12505) or AU14_RS12505 or AU14_RS12510

3. 2-(Formamido)-N1-(5-phosphoribosyl)acetamidine cyclo-ligase (ADP-forming), EC 6.3.3.1
   ATP + 5'-Phosphoribosylformylglycinamidine <=> ADP + Phosphate + H+ + AIR  (cytosol)
   Genes: AU14_RS16475

4. rxn04457
   5-Hydroxy-2-oxo-4-ureido-2,5-dihydro-1H-imidazole-5-carboxylate => CO2 + (R)-Allantoin  (cytosol)

5. AMP:diphosphate phospho-D-ribosyltransferase, EC 2.4.2.7, 2.4.2.8
   PRPP + Adenine => PPi + AMP + H+  (cytosol)
   Genes: AU14_RS06215

6. ATP:GDP phosphotransferase, EC 2.7.4.6
   ATP + GDP <=> ADP + GTP  (cytosol)
   Genes: AU14_RS02930

7. IMP:L-aspartate ligase (GDP-forming), EC 6.3.4.4
   GTP + L-Aspartate + IMP => Phosphate + GDP + 2 H+ + Adenylosuccinate  (cytosol)
   Genes: AU14_RS11655

8. N6-(1,2-dicarboxyethyl)AMP AMP-lyase (fumarate-forming), EC 4.3.2.2
   Adenylosuccinate <=> AMP + Fumarate  (cytosol)
   Genes: AU14_RS00445

9. 1-(5'-Phosphoribosyl)-5-amino-4-(N-succinocarboxamide)-imidazole AMP-lyase, EC 4.3.2.2
   SAICAR <=> H+ + Fumarate + AICAR  (cytosol)
   Genes: AU14_RS00445

10. 10-Formyltetrahydrofolate:5'-phosphoribosyl-5-amino-4-imidazolecarboxamide formyltransferase, EC 2.1.2.3
   10-Formyltetrahydrofolate + AICAR <=> Tetrahydrofolate + FAICAR  (cytosol)
   Genes: AU14_RS17940

11. 10-Formyltetrahydrofolate:5'-phosphoribosylglycinamide formyltransferase, EC 2.1.2.2
   10-Formyltetrahydrofolate + GAR <=> H+ + Tetrahydrofolate + N-Formyl-GAR  (cytosol)
   Genes: AU14_RS16480

12. 5'-Phosphoribosylformylglycinamide:L-glutamine amido-ligase (ADP-forming), EC 6.3.5.3
   H2O + ATP + L-Glutamine + N-Formyl-GAR => ADP + Phosphate + L-Glutamate + H+ + 5'-Phosphoribosylformylglycinamidine  (cytosol)
   Genes: AU14_RS17225

13. IMP 1,2-hydrolase (decyclizing), EC 2.1.2.3, 3.5.4.10
   H2O + IMP <=> FAICAR  (cytosol)
   Genes: AU14_RS17940

14. P1,P4-bis(5'-adenosyl)-tetraphosphate nucleotidebisphosphohydrolase, EC 3.6.1.41
   H2O + AppppA => 2 ADP  (cytosol)
   Genes: AU14_RS08170

15. ATP:(d)GMP phosphotransferase, EC 2.7.4.12, 2.7.4.8
   ATP + H+ + dGMP <=> ADP + dGDP  (cytosol)
   Genes: AU14_RS11370

16. ATP:dGDP phosphotransferase, EC 2.7.4.6
   ATP + dGDP <=> ADP + dGTP  (cytosol)
   Genes: AU14_RS02930

17. 1-(5-Phosphoribosyl)-5-amino-4-carboxyimidazole:L-aspartate ligase (ADP-forming), EC 6.3.2.6
   ATP + L-Aspartate + 5'-Phosphoribosyl-4-carboxy-5-aminoimidazole => ADP + Phosphate + H+ + SAICAR  (cytosol)
   Genes: AU14_RS00755

18. ATP:IDP phosphotransferase, EC 2.7.4.6
   ATP + IDP <=> ADP + ITP  (cytosol)
   Genes: AU14_RS02930

19. ADPribose ribophosphohydrolase, EC 3.6.1.-, 3.6.1.13, 3.6.1.21
   H2O + ADPribose => AMP + 2 H+ + ribose-5-phosphate  (cytosol)
   Genes: AU14_RS17235

20. 2'-Deoxyadenosine 5'-diphosphate:oxidized-thioredoxin 2'-oxidoreductase, EC 1.17.4.1
   ADP + trdrd => H2O + dADP + trdox  (cytosol)
   Genes: AU14_RS14860

21. ATP:dAMP phosphotransferase, EC 2.7.4.11, 2.7.4.3
   ATP + H+ + dAMP <=> ADP + dADP  (cytosol)
   Genes: AU14_RS09320

22. ATP:dADP phosphotransferase, EC 2.7.4.6
   ATP + dADP <=> ADP + dATP  (cytosol)
   Genes: AU14_RS02930

23. ATP:sulfate adenylyltransferase, EC 2.7.7.4
   ATP + Sulfate <=> PPi + APS  (cytosol)
   Genes: AU14_RS11820

24. ATP:adenylylsulfate 3'-phosphotransferase, EC 2.7.1.25
   ATP + APS <=> ADP + 3-phosphoadenylylsulfate + H+  (cytosol)
   Genes: AU14_RS11820

25. Urea amidohydrolase, EC 3.5.1.5
   H2O + 2 H+ + Urea => CO2 + 2 NH3  (cytosol)
   Genes: (AU14_RS04895 and AU14_RS04900) or (AU14_RS04915 and AU14_RS04920)

26. 2'-Deoxyguanosine 5'-diphosphate:oxidized-thioredoxin 2'-oxidoreductase, EC 1.17.4.1
   GDP + trdrd => H2O + dGDP + trdox  (cytosol)
   Genes: AU14_RS14860

27. Deoxyadenosine aminohydrolase, EC 3.5.4.4
   H2O + H+ + Deoxyadenosine => NH3 + Deoxyinosine  (cytosol)
   Genes: AU14_RS09990

28. Adenosine aminohydrolase, EC 3.5.4.4
   H2O + H+ + Adenosine => NH3 + Inosine  (cytosol)
   Genes: AU14_RS09990

29. 5-phosphoribosylamine:diphosphate phospho-alpha-D-ribosyltransferase (glutamate-amidating), EC 2.4.2.14
   H2O + L-Glutamine + PRPP => PPi + L-Glutamate + H+ + 5-Phosphoribosylamine  (cytosol)

30. 5-Phospho-D-ribosylamine:glycine ligase (ADP-forming), EC 6.3.4.13
   ATP + Glycine + 5-Phosphoribosylamine => ADP + Phosphate + H+ + GAR  (cytosol)

31. IMP:NAD+ oxidoreductase, EC 1.1.1.205
   H2O + NAD + IMP => NADH + H+ + XMP  (cytosol)

32. Xanthosine-5'-phosphate:L-glutamine amido-ligase (AMP-forming), EC 6.3.5.2
   H2O + ATP + L-Glutamine + XMP => PPi + AMP + L-Glutamate + 3 H+ + GMP  (cytosol)

33. ATP:GMP phosphotransferase, EC 2.7.4.8
   ATP + H+ + GMP <=> ADP + GDP  (cytosol)
   Genes: AU14_RS11370

Genes: AU14_RS00445, AU14_RS11820, AU14_RS09320, AU14_RS12510, AU14_RS12505, AU14_RS06215, AU14_RS02930, AU14_RS11655, AU14_RS08170, AU14_RS11370, AU14_RS00755, AU14_RS17940, AU14_RS17235, AU14_RS14860, AU14_RS04895, AU14_RS04900, AU14_RS04915, AU14_RS04920, AU14_RS16475, AU14_RS17225, AU14_RS16480, AU14_RS09990

Subsystem: Purine metabolism